Organism: Chthonomonas calidirosea T49, genome GCF_000427095.1 (Other_Bacteria); 8 of 16 orthologous groups of one pathway present.

- RpoA, DNA-directed RNA polymerase, alpha subunit/40 kD subunit (COG0202): CCALI_RS14305 (WP_016484180.1, 354 aa)
- RpoB, DNA-directed RNA polymerase, beta subunit/140 kD subunit (COG0085): CCALI_RS12360 (WP_016483811.1, 1422 aa)
- RpoC, DNA-directed RNA polymerase, beta' subunit/160 kD subunit (COG0086): CCALI_RS12365 (WP_016483812.1, 1542 aa)
- RpoD, DNA-directed RNA polymerase, sigma subunit (sigma70/sigma32) (COG0568): CCALI_RS02810 (WP_016481959.1, 304 aa), CCALI_RS06205 (WP_016482618.1, 348 aa)
- RpoE, DNA-directed RNA polymerase specialized sigma subunit, sigma24 family (COG1595): CCALI_RS00500 (WP_016481506.1, 219 aa), CCALI_RS00585 (WP_016481523.1, 186 aa), CCALI_RS02350 (WP_172636616.1, 214 aa), CCALI_RS05040 (WP_016482396.1, 243 aa), CCALI_RS05390 (WP_016482463.1, 235 aa), CCALI_RS05645 (WP_016482509.1, 248 aa), CCALI_RS05955 (WP_016482570.1, 204 aa), CCALI_RS06090 (WP_016482598.1, 179 aa), CCALI_RS07105 (WP_016482795.1, 253 aa), CCALI_RS08280 (WP_016483028.1, 188 aa), CCALI_RS08395 (WP_044949032.1, 194 aa), CCALI_RS09310 (WP_016483231.1, 195 aa), CCALI_RS09875 (WP_016483340.1, 193 aa), CCALI_RS10770 (WP_016483514.1, 186 aa), CCALI_RS11020 (WP_016483563.1, 209 aa), CCALI_RS11255 (WP_016483608.1, 212 aa), CCALI_RS11310 (WP_016483619.1, 195 aa), CCALI_RS11330 (WP_016483623.1, 195 aa), CCALI_RS11620 (WP_016483678.1, 189 aa), CCALI_RS11685 (WP_016483691.1, 228 aa), CCALI_RS11710 (WP_016483696.1, 242 aa), CCALI_RS13445 (WP_016484018.1, 245 aa)
- RpoN, DNA-directed RNA polymerase specialized sigma subunit, sigma54 homolog (COG1508): CCALI_RS04925 (WP_016482374.1, 464 aa)
- RpoZ, DNA-directed RNA polymerase, subunit K/omega (COG1758): CCALI_RS15685 (WP_016482496.1, 158 aa)
- FliA, DNA-directed RNA polymerase specialized sigma subunit (COG1191): CCALI_RS03755 (WP_016482143.1, 253 aa), CCALI_RS04865 (WP_016482363.1, 256 aa)
Not found in this genome: RpoE (COG3343), RpoEps (COG5503), RpoF (COG1460), RPB5 (COG2012), RPB7 (COG1095), RPB9 (COG1594), RPB11 (COG1761), RPC10 (COG1996)

Pathway or system: RNA polymerase.
